L-valine biosynthesis in Nitrosomonas europaea ATCC 19718

Class: Amino-acid biosynthesis. Proteins placed by automatic annotation (unreviewed entries).

Sub-pathway: L-valine from pyruvate
Step 1 of 4: acetolactate synthase (EC 2.2.1.6). Genes: ilvI (NE1325, Q82UZ1), ilvH (NE1324, Q82UZ2)
  2 pyruvate + H(+) = (2S)-2-acetolactate + CO2 [RHEA:25249]
Step 4 of 4: branched-chain-amino-acid transaminase (EC 2.6.1.42). Genes: ilvE (NE1893, Q82TJ4)
  L-leucine + 2-oxoglutarate = 4-methyl-2-oxopentanoate + L-glutamate [RHEA:18321]
  L-valine + 2-oxoglutarate = 3-methyl-2-oxobutanoate + L-glutamate [RHEA:24813]
  L-isoleucine + 2-oxoglutarate = (S)-3-methyl-2-oxopentanoate + L-glutamate [RHEA:24801]
